Riboflavin/FAD biosynthesis in Candidatus Korarchaeum cryptofilum OPF8

Genome GCF_000019605.1 (Other_Archaea); 4 of 12 orthologous groups present.

- ArfB, 2-amino-5-formylamino-6-ribosylaminopyrimidin-4-one 5'-monophosphate deformylase (COG1402; EC 3.5.1.102): KCR_RS00240 (WP_012308702.1, 248 aa), KCR_RS01510 (WP_148203976.1, 243 aa)
  2-amino-5-formylamino-6-(5-phospho-D-ribosylamino)pyrimidin-4(3H)-one + H2O = 2,5-diamino-6-(1-D-ribosylamino)pyrimidin-4(3H)-one 5'-phosphate + formate + H(+)
- RibE, 6,7-dimethyl-8-ribityllumazine synthase (COG0054; EC 2.5.1.78): KCR_RS05615 (WP_012309730.1, 142 aa)
  (2S)-2-hydroxy-3-oxobutyl phosphate + 5-amino-6-(D-ribitylamino)uracil = 6,7-dimethyl-8-(1-D-ribityl)lumazine + phosphate + 2 H2O + H(+)
- RifK, Archaeal riboflavin kinase (COG1339; EC 2.7.1.161): KCR_RS05145 (WP_083758183.1, 225 aa)
  riboflavin + CTP = CDP + FMN + H(+)
- RibL, FAD synthase (COG0615; EC 2.7.7.2): KCR_RS00350 (WP_052567862.1, 144 aa)
  FMN + ATP + H(+) = FAD + diphosphate
Not found in this genome: ribA (COG0807), gch3 (COG2429), RibD1 (COG0117), RibD2 (COG1985), RibB (COG0108), RibC (COG0307), RibCA (COG1731), RibF1 (COG0196)
